Protein pupylation in Microbispora rosea

Class: Protein modification. Proteins placed by automatic annotation (unreviewed entries).

Other members. Genes: pafA (SAMN05421833_11647, A0A1N7E0F8)
